Nitrate reduction (denitrification) in Salibaculum griseiflavum

Class: Nitrogen metabolism. Proteins placed by automatic annotation (unreviewed entries).

Sub-pathway: dinitrogen from nitrate
Step 2 of 4: nitrite reductase (NO-forming) (EC 1.7.2.1). Genes: nirK (DFK10_10310, A0A2V1P5S1)
  nitric oxide + Fe(III)-[cytochrome c] + H2O = Fe(II)-[cytochrome c] + nitrite + 2 H(+) [RHEA:15233]
